Organism: Paraburkholderia humisilvae. Proteins placed by automatic annotation (unreviewed entries).

Sub-pathway: L-leucine from 3-methyl-2-oxobutanoate
Step 1 of 4: 2-isopropylmalate synthase (EC 2.3.3.13). Genes: leuA_1 (LMG29542_05304, A0A6J5EL44), leuA_2 (LMG29542_06483, A0A6J5EZS5)
  3-methyl-2-oxobutanoate + acetyl-CoA + H2O = (2S)-2-isopropylmalate + CoA + H(+) [RHEA:21524]
Step 2 of 4: 3-isopropylmalate dehydratase (EC 4.2.1.33). Genes: leuD1_1 (LMG29542_00176, A0A6J5CVY4), leuC (LMG29542_00175, A0A6J5D0X2), leuD1_2 (LMG29542_06339, A0A6J5EVY1), leuC1 (LMG29542_06340, A0A6J5EZA9)
  (2R,3S)-3-isopropylmalate = (2S)-2-isopropylmalate [RHEA:32287]
Step 3 of 4: 3-isopropylmalate dehydrogenase (EC 1.1.1.85). Genes: leuB (LMG29542_06338, A0A6J5EUW3)
  (2R,3S)-3-isopropylmalate + NAD(+) = 4-methyl-2-oxopentanoate + CO2 + NADH [RHEA:32271]
Step 4 of 4: branched-chain-amino-acid transaminase (EC 2.6.1.42). Genes: ilvE (LMG29542_03117, A0A6J5DUS2)
  L-isoleucine + 2-oxoglutarate = (S)-3-methyl-2-oxopentanoate + L-glutamate [RHEA:24801]
  L-leucine + 2-oxoglutarate = 4-methyl-2-oxopentanoate + L-glutamate [RHEA:18321]
  L-valine + 2-oxoglutarate = 3-methyl-2-oxobutanoate + L-glutamate [RHEA:24813]

Pathway: L-leucine biosynthesis (amino-acid biosynthesis) in Paraburkholderia humisilvae.
